Glycosaminoglycan degradation - Pygoscelis adeliae (Adelie penguin)
KEGG pathway padl00531
Organism: Pygoscelis adeliae (Adelie penguin) (Eukaryotes > Animals > Birds > other Neoaves)
The steps and any description are KEGG's general ones. This genome's genes are matched to them by orthology.
Only part of this genome's gene assignments is listed here.
Class: Metabolism > Glycan biosynthesis and metabolism

[Keratan sulfate degradation (module M00079, complete in this genome)]
1. Keratan sulfate => (Gal)2 (GlcNAc)2 (S)3. Reaction R07805.
2. (Gal)2 (GlcNAc)2 (S)3 => (Gal)2 (GlcNAc)2 (S)2. G01945 + H2O <=> G01977 + Sulfate (R07806, EC 3.1.6.4). Catalysed by N-acetylgalactosamine-6-sulfatase: GALNS (103919464).
3. (Gal)2 (GlcNAc)2 (S)2 => (Gal)1 (GlcNAc)2 (S)2. G01977 + H2O <=> G13073 + D-Galactose (R07807, EC 3.2.1.23). Catalysed by beta-galactosidase: GLB1 (103914534).
4. (Gal)1 (GlcNAc)2 (S)2 => (Gal)1 (GlcNAc)2 (S)1. G13073 + H2O <=> G13074 + Sulfate (R07808, EC 3.1.6.14). Catalysed by N-acetylglucosamine-6-sulfatase: GNS (103920047).
5. (Gal)1 (GlcNAc)2 (S)1 => (Gal)1 (GlcNAc)1 (S)1. G13074 + H2O <=> G01391 + N-Acetyl-D-glucosamine (R07809, EC 3.2.1.52). Catalysed by hexosaminidase: HEXA (103913428), HEXB (103919747).
Alternative to steps 4-5: (Gal)1 (GlcNAc)2 (S)2 => (Gal)1 (GlcNAc)1 (S)1. G13073 + H2O <=> G01391 + N-Acetyl-D-glucosamine 6-sulfate (R07810, EC 3.2.1.52). Catalysed by hexosaminidase: HEXA, HEXB.

[Dermatan sulfate degradation (module M00076, complete in this genome)]
1. Dermatan sulfate => (GalNAc)2 (GlcA)1 (LIdoA)1 (S)3. Reaction R07820.
2. (GalNAc)2 (GlcA)1 (LIdoA)1 (S)3 => (GalNAc)2 (GlcA)1 (LIdoA)1 (S)2. G13041 + H2O <=> G13042 + Sulfate (R07821, EC 3.1.6.13). Catalysed by iduronate 2-sulfatase: IDS (103922912).
3. (GalNAc)2 (GlcA)1 (LIdoA)1 (S)2 => (GalNAc)2 (GlcA)1 (S)2. G13042 + H2O <=> G12336 + L-Iduronic acid (R07822, EC 3.2.1.76). Catalysed by L-iduronidase: IDUA (103923229).
4. (GalNAc)2 (GlcA)1 (S)2 => (GalNAc)2 (GlcA)1 (S)1. G12336 + H2O <=> G13043 + Sulfate (R07823, EC 3.1.6.12). Catalysed by arylsulfatase B: ARSB (103919762).
5. (GalNAc)2 (GlcA)1 (S)1 => DWA-2. G13043 + H2O <=> DWA-2 + N-Acetylgalactosamine (R07824, EC 3.2.1.35). Catalysed by hyaluronoglucosaminidase: 103915098, 103915100, SPAM1 (103923834), HYAL4 (103923853), 103923854.

[Heparan sulfate degradation (module M00078, partly present)]
1. Heparan sulfate <=> (GlcA)2 (GlcN)1 (GlcNAc)1 (LIdoA)1 (S)4. Heparan sulfate + H2O <=> Heparan sulfate + G13034 (R07811, EC 3.2.1.166, 3.2.1.-). Catalysed by heparanase: HPSE (103919913); heparanase 2: HPSE2 (103916340).
2. (GlcA)2 (GlcN)1 (GlcNAc)1 (LIdoA)1 (S)4 => (GlcA)2 (GlcN)1 (GlcNAc)1 (LIdoA)1 (S)3. G13034 + H2O <=> G13035 + Sulfate (R07812, EC 3.1.6.13). Catalysed by iduronate 2-sulfatase: IDS.
3. (GlcA)2 (GlcN)1 (GlcNAc)1 (LIdoA)1 (S)3 => (GlcA)2 (GlcN)1 (GlcNAc)1 (S)3. G13035 + H2O <=> G13036 + L-Iduronic acid (R07813, EC 3.2.1.76). Catalysed by L-iduronidase: IDUA.
4. (GlcA)2 (GlcN)1 (GlcNAc)1 (S)3 => (GlcA)2 (GlcN)1 (GlcNAc)1 (S)2. G13036 + H2O <=> G13037 + Sulfate (R07814, EC 3.10.1.1). Catalysed by N-sulfoglucosamine sulfohydrolase: SGSH (103917442).
5. (GlcA)2 (GlcN)1 (GlcNAc)1 (S)2 => (GlcA)2 (GlcNAc)2 (S)2. Acetyl-CoA + G13037 <=> CoA + G13038 (R07815, EC 2.3.1.78). Catalysed by heparan-alpha-glucosaminide N-acetyltransferase: HGSNAT (103925425).
6. (GlcA)2 (GlcNAc)2 (S)2 => (GlcA)2 (GlcNAc)1 (S)2. Reaction R07816.
7. (GlcA)2 (GlcNAc)1 (S)2 => (GlcA)2 (GlcNAc)1 (S)1. Reaction R07817.
8. (GlcA)2 (GlcNAc)1 (S)1 => (GlcA)1 (GlcNAc)1 (S)1. G13040 + H2O <=> G09660 + D-Glucuronate (R07818, EC 3.2.1.31). Catalysed by beta-glucuronidase: GUSB (103925609).
9. (GlcA)1 (GlcNAc)1 (S)1 => (GlcA)1 (GlcNAc)1. G09660 + H2O <=> G02632 + Sulfate (R07819, EC 3.1.6.14). Catalysed by N-acetylglucosamine-6-sulfatase: GNS.

[Further reactions]
(GalNAc)2 (GlcA)1 (S)2 => DWA-2. G12336 + H2O <=> DWA-2 + N-Acetylgalactosamine 4-sulfate (R07825, EC 3.2.1.35). Catalysed by hyaluronoglucosaminidase: 103915098, 103915100, SPAM1, HYAL4, 103923854.
Hyaluronic acid => (GlcA)2 (GlcNAc)2. Hyaluronic acid + H2O <=> Hyaluronic acid + G00526 (R10905, EC 3.2.1.35). Catalysed by hyaluronoglucosaminidase: 103915098, 103915100, SPAM1, HYAL4, 103923854.
(GlcA)2 (GlcNAc)2 => (GlcA)1 (GlcNAc)2. G00526 + H2O <=> G00711 + D-Glucuronate (R10830, EC 3.2.1.31). Catalysed by beta-glucuronidase: GUSB.

[Modules complete in this genome]
Dermatan sulfate degradation (M00076)
Chondroitin sulfate degradation (M00077)
Keratan sulfate degradation (M00079)
